Organism: Thermosulfurimonas marina. Proteins placed by automatic annotation (unreviewed entries).

Sub-pathway: D-glyceraldehyde 3-phosphate and beta-D-fructose 6-phosphate from D-ribose 5-phosphate and D-xylulose 5-phosphate (non-oxidative stage)
Step 2 of 3: transaldolase (EC 2.2.1.2). Genes: fsa (FVE67_01175, A0A6H1WQJ6)
  D-sedoheptulose 7-phosphate + D-glyceraldehyde 3-phosphate = D-erythrose 4-phosphate + beta-D-fructose 6-phosphate [RHEA:17053]

Pathway: pentose phosphate pathway (carbohydrate degradation) in Thermosulfurimonas marina.
